Drug metabolism in Bacillus megaterium DSM319
Subsystem of AGORA2 Bacillus megaterium DSM319, a genome-scale metabolic model of Bacillus megaterium DSM319, version 2.01. It holds 10 reactions and 7 genes.

1. Alkaline Phosphatase (Fostamatinib)
   O2 + R788 (Fostamatinib) => CO2 + H+ + phosphate + R406  (cytosol)
   Genes: 592022.4.1423.peg

2. Glycerone Phosphate Phosphohydrolase (Fostamatinib)
   O2 [extracellular space] + R788 (Fostamatinib) [extracellular space] => CO2 [extracellular space] + H+ [cytosol] + phosphate [cytosol] + R406 [extracellular space]
   Genes: 592022.4.1132.peg

3. Balsalazide Microbiota azo-reduction (NADP)
   Balsalazide + 2 H+ + 2 NADPH <=> 5-Aminosalicylic Acid (Mesalamine) + 4-Aminobenzoyl-Beta-Alanine + 2 NADP+  (cytosol)
   Genes: 592022.4.2448_4.peg

4. Olsalazine Microbiota azo-reduction (NADP)
   2 H+ + 2 NADPH + Olsalazine <=> 2 5-Aminosalicylic Acid (Mesalamine) + 2 NADP+  (cytosol)
   Genes: 592022.4.2448_4.peg

5. Sulfasalazine Microbiota azo-reduction (NADP)
   3 H+ + 2 NADPH + Sulfasalazine <=> 5-Aminosalicylic Acid (Mesalamine) + 2 NADP+ + Sulfapyridine  (cytosol)
   Genes: 592022.4.2448_4.peg

6. Cytidine Deaminase (Gemcitabine)
   Gemcitabine + H2O + H+ => 2,2-Difluorodeoxyuridine + Ammonium  (cytosol)
   Genes: 592022.4.2790.peg or 592022.4.4531.peg

7. Cytosine Deaminase (5-Fluorocytosine)
   5-Fluorocytosine + H2O + H+ => 5-Fluorouracil + Ammonium  (cytosol)
   Genes: 592022.4.906.peg

8. B-Galactosidase (Lactulose), Extracellular
   H2O + Lactulose => D-Fructose + D-Galactose  (extracellular space)
   Genes: 592022.4.2076_8.peg

9. Neoprontosil Microbiota azo-reduction (NADP)
   5 H+ + 5 NADPH + Neoprontosil + 2 Ammonium <=> 4 H2O + 5 NADP+ + 3 Sulfanilamide  (cytosol)
   Genes: 592022.4.2448_4.peg

10. Prontosil Microbiota azo-reduction (NADP)
   2 H+ + 2 NADPH + Prontosil <=> 2 NADP+ + Sulfanilamide + 1,2,4-Triaminobenzene  (cytosol)
   Genes: 592022.4.2448_4.peg